# Efferocytosis - Luteimonas fraxinea
KEGG pathway lfx04148
Organism: Luteimonas fraxinea (Prokaryotes > Bacteria > other Gammaproteobacteria > Luteimonas)
The steps and any description are KEGG's general ones. This genome's genes are matched to them by orthology.
Class: Cellular Processes > Transport and catabolism

Genes
rocF (LU699_11615): arginase [K01476; EC 3.5.3.1]
petA (LU699_02570): ubiquinol-cytochrome c reductase iron-sulfur subunit [K00411; EC 7.1.1.8]
